A KEGG organism pathway
Organism: Dipodomys ordii (Ord's kangaroo rat) (Eukaryotes > Animals > Mammals > Rodents)
The steps and any description are KEGG's general ones. This genome's genes are matched to them by orthology.

[Interactions and regulation (reference wiring, genes placed by orthology)]
- The complex of Vcl + Tln2/Tln1 activates Actb/Actg1.
- The complex of Itga5 + Itgb1 activates Src and Ptk2.
- The complex of Itga5 + Itgb1 binds Actn1/Actn4, Ilk and Tln2/Tln1.
- Tln2/Tln1 binds Vcl.
- Ilk activates Actb/Actg1.
- Actn1/Actn4 activates Actb/Actg1.
- Ptk2 binds Tln2/Tln1.
- Ptk2 activates Hcls1/Cttn, the complex of Bcar1 + Crk/Crkl and Pxn by phosphorylation.
- Ptk2 indirectly activates Rhoa.
- Rhoa activates Diaph1 and Rock1/Rock2.
- Diaph1 indirectly activates Actb/Actg1.
- Rock1/Rock2 activates Myl2 group (Myl2, Myl7, Myl9, Myl10, Myl11, 105993816 [MYL12]) by phosphorylation.
- Myl2 group indirectly activates Actb/Actg1.
- Pxn activates the complex of Bcar1 + Crk/Crkl.
- Pxn indirectly activates Cdc42.
- The complex of Bcar1 + Crk/Crkl activates Elmo1/Elmo2.
- Hcls1/Cttn activates Crk/Crkl and Actr2 group (Actr2, Actr3b, Actr3, Arpc5, Arpc5l, Arpc4, Arpc3, Arpc1b, Arpc1a, Arpc2, 105997620 [ARPC2]).
- Actr2 group activates Actb/Actg1.
- Src binds Tln2/Tln1.
- Src activates Hcls1/Cttn, the complex of Bcar1 + Crk/Crkl and Pxn by phosphorylation.
- Src indirectly activates Rhoa.
- The complex of Dock1 + Elmo1/Elmo2 activates Rac1.
- Rac1 activates Wasf1/Wasf2.
- Wasf1/Wasf2 activates Actr2 group.
- Cdc42 binds Wasl.
- Wasl activates Actr2 group.
- Wasl binds Vcl.
- Vcl binds Pfn1/Pfn4/Pfn3.
- 1-Phosphatidyl-1D-myo-inositol 5-phosphate activates Egfr.
- Egfr activates Pik3cd group (Pik3cd, Pik3cb, Pik3ca, Pik3r1, Pik3r3, 106000559 [PIK3CA_B_D]).
- Pik3cd group activates Phosphatidylinositol-3,4,5-trisphosphate.
- Phosphatidylinositol-3,4,5-trisphosphate activates Cyth3 group (Cyth3, Cyth4, Cyth2, Cyth1) and Akt1/Akt3/Akt2.
- Cyth3 group activates Arf6.
- Arf6 activates Arf1/105998550 [ARF1_2].
- Arf1/105998550 [ARF1_2] activates Wasf1/Wasf2.
- Akt1/Akt3/Akt2 activates Mdm2 by phosphorylation.
- Akt1/Akt3/Akt2 indirectly activates Rps6kb1/Rps6kb2/106001479 [RPS6KB] by phosphorylation.
- Akt1/Akt3/Akt2 inhibits Foxo1 group (Foxo1, Foxo3, Foxo4, Foxo6) and Gsk3a/Gsk3b by phosphorylation.
- Mdm2 inhibits Tp53.
- Tp53 induces expression of Bcl2l1 and Bcl2.
- Atm activates Tp53.
- Plcb2 group (Plcb2, Plcb1, Plcb4, Plcb3, Plcd4, Plcd1, Plcd3, Plce1, Plcg1, Plcg2) activates D-myo-Inositol 1,4,5-trisphosphate.
- D-myo-Inositol 1,4,5-trisphosphate activates Itpr1/Itpr2/Itpr3.
- Itpr1/Itpr2/Itpr3 activates Calcium cation.
- Calcium cation activates Cast.
- Cast inhibits the complex of Capns1 + Capn1/Capn2.
- Capn1/Capn2 inhibits Tp53 by phosphorylation.
- Bnip3 activates Ppid.
- The complex of Hk3 group (Hk3, Hkdc1, Hk1, Hk2) + Vdac1 indirectly inhibits Bax.
- Bax indirectly activates 105991774 [CYC]/105994518 [CYC].
- Il1b activates Il1r1.
- Il1r1 indirectly activates Traf6.
- Traf6 activates the complex of Tab1/Tab2/Tab3 + Map3k7/106001529 [MAP3K7].
- The complex of Tab1/Tab2/Tab3 + Map3k7/106001529 [MAP3K7] activates Chuk/Ikbkb by phosphorylation.
- Lipopolysaccharide activates Cd14.
- Cd14 activates Tlr4.
- Tlr4 indirectly activates Traf6.
- Casp5 indirectly activates Il1b and Il18.
- Tnf activates Tnfrsf1a.
- Tnfrsf1a activates the complex of Traf2/Traf5 + Ripk1 + Tradd.
- The complex of Traf2/Traf5 + Ripk1 + Tradd activates the complex of Tab1/Tab2/Tab3 + Map3k7/106001529 [MAP3K7].
- Tlr5 indirectly activates Traf6.
- The complex of Ube2n/105989347 [UBE2N] + Ube2v2 activates Traf2/Traf5 by ubiquitination.
- Tnip1 inhibits Ikbkg.
- The complex of Chuk/Ikbkb + Ikbkg phosphorylates Nfkbia/Nfkbib.
- Nfkbia/Nfkbib dissociates from the complex of Nfkb1 + Rela.
- The complex of Nfkb1 + Rela induces expression of Tnf, Cxcl8 and Tifa.
- The complex of Rbx1 group (Rbx1, Cul1, Skp1, 105987275 [SKP1]) + Btrc/Fbxw11 + Ube2d1 group (Ube2d1, Ube2d3, Ube2d4, 105992140 [UBE2D], 105992811 [UBE2D]) activates Nfkbia/Nfkbib by ubiquitination.
- U2af1l4/U2af1 induces expression of Cxcl8, Ccl5, Csf2 and Il1b.
- Diacylglycerol activates Prkcd/Prkce/Prkcq.
- Prkcd/Prkce/Prkcq indirectly activates Traf2.
- Traf2 activates Ripk1.
- Ripk1 activates the complex of Tab1/Tab2/Tab3 + Map3k7/106001529 [MAP3K7].
- The complex of Rbck1 + Rnf31 + Sharpin activates Ripk1 by ubiquitination.
- Diacylglycerol indirectly activates the complex of Bcl10/106002047 [BCL10] + Malt1.
- The complex of Bcl10/106002047 [BCL10] + Malt1 activates Traf6.
- D-glycero-beta-D-manno-Heptose 1,7-bisphosphate indirectly activates Tifa.
- Tifa activates Traf6.
- The complex of Ube2v2 + Ube2n/105989347 [UBE2N] activates Traf6.
- The complex of Nod1 + Arhgef2 activates Ripk2.
- Ripk2 activates Chuk/Ikbkb by phosphorylation.
- Ripk2 indirectly activates Mapk10/Mapk9/Mapk8.
- Ripk2 indirectly induces expression of Bcl2.
- Bcl2 inhibits Ppid.
- Cgas activates Sting1 via Cyclic GMP-AMP.
- Arf1/105998550 [ARF1_2] activates Sting1.
- Sting1 activates Tbk1.
- Tbk1 activates Irf3.
- Irf3 induces expression of Ifnb1.
- Mapk3/Mapk1 activates Rps6ka5 by phosphorylation.
- Rps6ka5 activates H3f3b/105984791 [H3] and Cbx3/105994671 [CBX3] by phosphorylation.
- H3f3b/105984791 [H3] induces expression of Cxcl8.
- Cbx3/105994671 [CBX3] induces expression of Cxcl8.
- The complex of Atg16l1 + Atg5 + Atg12 activates Map1lc3b.
- Myd88 indirectly activates Tbk1.
- Rragb group (Rragb, Rraga, Rragd, Rragc) activates Mtor/Rptor/Akt1s1.
- 1-Phosphatidyl-1D-myo-inositol 3-phosphate binds Wipi2/Wipi1.
- Wipi2/Wipi1 binds Tecpr1.
- Tecpr1 binds Atg5.
- Map1lc3b binds Sqstm1 and Calcoco2.
- Calcoco2 binds Uba52/Rps27a/Ubb and Septin2 group (Septin2, Septin12, Septin3, Septin9, Septin6, Septin11, Septin8, Septin7).
- Sqstm1 binds Uba52/Rps27a/Ubb and Septin2 group.
- C3 is linked to Atg16l1 (relation type not given).
- Atg16l1 is linked to Map1lc3b (relation type not given).
- Fnbp1l/Fnbp1 indirectly inhibits Sqstm1 and Calcoco2.
- Naip activates Nlrc4.
- Nlrc4 activates the complex of 105981993 [PYCARD] + 105980798 [CASP1].
- Glmn inhibits Nlrp3 and Nlrc4.
- Nlrp3 activates the complex of 105981993 [PYCARD] + 105980798 [CASP1].
- 105980798 [CASP1] activates Il1b and Il18.

[Genes]
- Hk3 (105985481): hexokinase-3 [K00844; EC 2.7.1.1]
- Hkdc1 (105986246): putative hexokinase HKDC1 [K00844; EC 2.7.1.1]
- Hk1 (105986324): hexokinase-1 [K00844; EC 2.7.1.1]
- Hk2 (105999561): hexokinase-2 [K00844; EC 2.7.1.1]
- Pik3c3 (105984564): phosphatidylinositol 3-kinase catalytic subunit type 3 [K00914; EC 2.7.1.137]
- Pik3cd (105999080): phosphatidylinositol 4,5-bisphosphate 3-kinase catalytic subunit delta isoform isoform X1 [K00922; EC 2.7.1.153]
- Pik3cb (105999614): phosphatidylinositol 4,5-bisphosphate 3-kinase catalytic subunit beta isoform [K00922; EC 2.7.1.153]
- 106000559: phosphatidylinositol 4,5-bisphosphate 3-kinase catalytic subunit delta isoform-like isoform X1 [K00922; EC 2.7.1.153]
- Pik3ca (106001473): phosphatidylinositol 4,5-bisphosphate 3-kinase catalytic subunit alpha isoform isoform X1 [K00922; EC 2.7.1.153]
- Plcg1 (105981663): 1-phosphatidylinositol 4,5-bisphosphate phosphodiesterase gamma-1 [K01116; EC 3.1.4.11]
- Capn1 (105989219): calpain-1 catalytic subunit [K01367; EC 3.4.22.52]
- 105980798: caspase-1-like isoform X1 [K01370; EC 3.4.22.36]
- Bax (105994373): apoptosis regulator BAX [K02159]
- Bcl2 (105987599): apoptosis regulator Bcl-2 [K02161]
- Nfkb1 (105991225): nuclear factor NF-kappa-B p105 subunit [K02580]
- Nfkbib (105993134): NF-kappa-B inhibitor beta [K02581]
- Pik3r1 (105985370): phosphatidylinositol 3-kinase regulatory subunit alpha isoform X1 [K02649]
- Pik3r3 (105986178): phosphatidylinositol 3-kinase regulatory subunit gamma [K02649]
- Ripk1 (105985992): receptor-interacting serine/threonine-protein kinase 1 [K02861; EC 2.7.11.1]
- Uba52 (105994768): ubiquitin-60S ribosomal protein L40 [K02927]
- Rps27a (105986879): ubiquitin-40S ribosomal protein S27a [K02977]
- Gsk3b (105987982): glycogen synthase kinase-3 beta isoform X1 [K03083; EC 2.7.11.26]
- 105987275: S-phase kinase-associated protein 1-like [K03094]
- Skp1 (105996787): S-phase kinase-associated protein 1 [K03094]
- Tnf (105997009): tumor necrosis factor isoform X1 [K03156]
- Tnfrsf1a (105991035): tumor necrosis factor receptor superfamily member 1A [K03158]
- Tradd (105983179): tumor necrosis factor receptor type 1-associated DEATH domain protein [K03171]
- Traf2 (105995582): TNF receptor-associated factor 2 [K03173; EC 2.3.2.27]
- Traf6 (105988129): TNF receptor-associated factor 6 isoform X1 [K03175; EC 2.3.2.27]
- Cul1 (105989577): cullin-1 [K03347]
- Btrc (105986593): F-box/WD repeat-containing protein 1A [K03362]
- Fbxw11 (105994975): F-box/WD repeat-containing protein 11 isoform X1 [K03362]
- Capn2 (105984946): calpain-2 catalytic subunit [K03853; EC 3.4.22.53]
- Rbx1 (105992090): E3 ubiquitin-protein ligase RBX1 [K03868; EC 2.3.2.32]
- C3 (105990428): complement C3 [K03990]
- Cast (105989823): calpastatin [K04281]
- Egfr (106000675): epidermal growth factor receptor [K04361; EC 2.7.10.1]
- Mapk3 (105981830): mitogen-activated protein kinase 3 [K04371; EC 2.7.11.24]
- Mapk1 (105997225): mitogen-activated protein kinase 1 [K04371; EC 2.7.11.24]
- Il1r1 (105988260): interleukin-1 receptor type 1 isoform X1 [K04386]
- Cd14 (105988656): monocyte differentiation antigen CD14 isoform X1 [K04391]
- Rac1 (105990882): ras-related C3 botulinum toxin substrate 1 [K04392]
- Cdc42 (105997928): cell division control protein 42 homolog [K04393]
- Casp5 (105980799): caspase-5 isoform X1 [K04394; EC 3.4.22.57, 3.4.22.64]
- Tab1 (105991989): TGF-beta-activated kinase 1 and MAP3K7-binding protein 1 [K04403]
- Tab2 (105993663): TGF-beta-activated kinase 1 and MAP3K7-binding protein 2 [K04404]
- Map3k7 (105985880): mitogen-activated protein kinase kinase kinase 7 isoform X1 [K04427; EC 2.7.11.25]
- 106001529: LOW QUALITY PROTEIN: mitogen-activated protein kinase kinase kinase 7-like [K04427; EC 2.7.11.25]
- Crk (105985676): adapter molecule crk [K04438]
- Crkl (105997164): crk-like protein [K04438]
- Mapk10 (105988509): mitogen-activated protein kinase 10 isoform X1 [K04440; EC 2.7.11.24]
- Mapk9 (105996777): mitogen-activated protein kinase 9 isoform X1 [K04440; EC 2.7.11.24]
- Mapk8 (105998906): mitogen-activated protein kinase 8 isoform X1 [K04440; EC 2.7.11.24]
- 105992729: mitogen-activated protein kinase 12 [K04441; EC 2.7.11.24]
- Mapk13 (105995746): mitogen-activated protein kinase 13 [K04441; EC 2.7.11.24]
- Mapk14 (105995771): mitogen-activated protein kinase 14 isoform X1 [K04441; EC 2.7.11.24]
- Rps6ka5 (105983461): ribosomal protein S6 kinase alpha-5 [K04445; EC 2.7.11.1]
- Tp53 (105983546): cellular tumor antigen p53 isoform X1 [K04451]
- Akt1 (105983045): RAC-alpha serine/threonine-protein kinase [K04456; EC 2.7.11.1]
- Akt3 (105986533): RAC-gamma serine/threonine-protein kinase isoform X1 [K04456; EC 2.7.11.1]
- Akt2 (105998099): RAC-beta serine/threonine-protein kinase [K04456; EC 2.7.11.1]
- Chuk (105986731): inhibitor of nuclear factor kappa-B kinase subunit alpha isoform X1 [K04467; EC 2.7.11.10]
- Rhoa (105994567): transforming protein RhoA [K04513]
- Rock1 (105984641): rho-associated protein kinase 1 [K04514; EC 2.7.11.39]
- Il1b (105988300): interleukin-1 beta [K04519]
- Bcl2l1 (105981697): bcl-2-like protein 1 isoform X1 [K04570]
- Rps6kb1 (105983479): ribosomal protein S6 kinase beta-1 isoform X1 [K04688; EC 2.7.11.1]
- Rps6kb2 (105989224): ribosomal protein S6 kinase beta-2 [K04688; EC 2.7.11.1]
- 106001479: ribosomal protein S6 kinase beta-1 [K04688; EC 2.7.11.1]
- Atm (105980824): serine-protein kinase ATM isoform X1 [K04728; EC 2.7.11.1]
- Myd88 (105996289): myeloid differentiation primary response protein MyD88 [K04729]
- Nfkbia (105982592): NF-kappa-B inhibitor alpha [K04734]
- Rela (105989242): transcription factor p65 isoform X1 [K04735]
- Itpr1 (105981338): inositol 1,4,5-trisphosphate receptor type 1 isoform X1 [K04958]
- Itpr2 (106001099): inositol 1,4,5-trisphosphate receptor type 2 isoform X1 [K04959]
- Itpr3 (105999871): inositol 1,4,5-trisphosphate receptor type 3 isoform X1 [K04960]
- Tbk1 (105989073): serine/threonine-protein kinase TBK1 isoform X1 [K05410; EC 2.7.11.10]
- Irf3 (105994272): interferon regulatory factor 3 [K05411]
- Ifnb1 (105988975): interferon beta [K05415]
- Csf2 (105998946): granulocyte-macrophage colony-stimulating factor [K05427]
- Il18 (105980688): interleukin-18 isoform X1 [K05482]
- Actb (105990935): actin, cytoplasmic 1 [K05692]
- Actg1 (105998427): actin, cytoplasmic 2 [K05692]
- Actn1 (105983709): actinin alpha 1/4 [K05699]
- Actn4 (105993064): actinin alpha 1/4 [K05699]
- Vcl (105992664): vinculin isoform X1 [K05700]
- Src (105981781): proto-oncogene tyrosine-protein kinase Src [K05704; EC 2.7.10.2]
- Itgb1 (105980489): integrin beta-1 [K05719]
- Ptk2 (105992308): focal adhesion kinase 1 [K05725; EC 2.7.10.2]
- Bcar1 (105983092): breast cancer anti-estrogen resistance 1 [K05726]
- Diaph1 (105988723): protein diaphanous homolog 1 isoform X1 [K05740]
- Wasf2 (105999304): WAS protein family, member 2 [K05748]
- Wasf1 (105990083): WAS protein family, member 1 [K05753]
- Arpc5 (105985264): actin related protein 2/3 complex, subunit 5 [K05754]
- Arpc5l (105989391): actin related protein 2/3 complex, subunit 5 [K05754]
- Arpc4 (105981358): actin related protein 2/3 complex, subunit 4 [K05755]
- Arpc3 (105990716): actin related protein 2/3 complex, subunit 3 [K05756]
- Arpc1b (105990967): actin related protein 2/3 complex, subunit 1A/1B [K05757]
- Arpc1a (105990985): actin related protein 2/3 complex, subunit 1A/1B [K05757]
- Arpc2 (105987036): actin related protein 2/3 complex, subunit 2 [K05758]
- 105997620: actin related protein 2/3 complex, subunit 2 [K05758]
- Pfn1 (105983505): profilin [K05759]
- Pfn4 (105983658): profilin [K05759]
- Pfn3 (106002508): profilin [K05759]
- Pxn (105984286): paxillin [K05760]
- Plcd4 (105987128): 1-phosphatidylinositol 4,5-bisphosphate phosphodiesterase delta-4 [K05857; EC 3.1.4.11]
- Plcd1 (105996244): 1-phosphatidylinositol 4,5-bisphosphate phosphodiesterase delta-1 [K05857; EC 3.1.4.11]
- Plcd3 (105997497): 1-phosphatidylinositol 4,5-bisphosphate phosphodiesterase delta-3 [K05857; EC 3.1.4.11]
- Plcb2 (105981148): 1-phosphatidylinositol 4,5-bisphosphate phosphodiesterase beta-2 [K05858; EC 3.1.4.11]
- Plcb1 (105981715): 1-phosphatidylinositol 4,5-bisphosphate phosphodiesterase beta-1 isoform X1 [K05858; EC 3.1.4.11]
- Plcb4 (105981749): 1-phosphatidylinositol 4,5-bisphosphate phosphodiesterase beta-4 [K05858; EC 3.1.4.11]
- Plcb3 (105989246): 1-phosphatidylinositol 4,5-bisphosphate phosphodiesterase beta-3 [K05858; EC 3.1.4.11]
- Plcg2 (105982979): 1-phosphatidylinositol 4,5-bisphosphate phosphodiesterase gamma-2 [K05859; EC 3.1.4.11]
- Plce1 (105999384): 1-phosphatidylinositol 4,5-bisphosphate phosphodiesterase epsilon-1 isoform X1 [K05860; EC 3.1.4.11]
- Vdac1 (105996772): voltage-dependent anion-selective channel protein 1 [K05862]
- Ppid (105995930): peptidyl-prolyl cis-trans isomerase D [K05864; EC 5.2.1.8]
- Prkcd (105996605): protein kinase C delta type [K06068; EC 2.7.11.13]
- Hcls1 (105987946): cortactin [K06106]
- Cttn (105989232): cortactin [K06106]
- Cd44 (105988115): CD44 antigen isoform X1 [K06256]
- Tln2 (105980943): talin-2 [K06271]
- Tln1 (105993370): talin-1 isoform X1 [K06271]
- Ilk (106000378): integrin-linked protein kinase isoform X1 [K06272; EC 2.7.11.1]
- Itga5 (105997953): integrin alpha-5 [K06484]
- Mdm2 (105990389): E3 ubiquitin-protein ligase Mdm2 [K06643; EC 2.3.2.27]
- Ube2d1 (105986346): ubiquitin-conjugating enzyme E2 D1 [K06689; EC 2.3.2.23]
- Ube2d3 (105991198): ubiquitin-conjugating enzyme E2 D3 [K06689; EC 2.3.2.23]
- 105992140: ubiquitin-conjugating enzyme E2 D4-like [K06689; EC 2.3.2.23]
- 105992811: ubiquitin-conjugating enzyme E2 D2 [K06689; EC 2.3.2.23]
- Ube2d4 (105998281): ubiquitin-conjugating enzyme E2 D4 isoform X1 [K06689; EC 2.3.2.23]
- Foxo1 (105997128): forkhead box protein O1 [K07201]
- Mtor (105997410): serine/threonine-protein kinase mTOR [K07203; EC 2.7.11.1]
- Rptor (106001092): regulatory-associated protein of mTOR [K07204]
- Ikbkb (105991714): inhibitor of nuclear factor kappa-B kinase subunit beta [K07209; EC 2.7.11.10]
- Ikbkg (106000155): NF-kappa-B essential modulator isoform X1 [K07210]
- Bcl10 (105987049): B-cell lymphoma/leukemia 10 [K07368]
- 106002047: B-cell lymphoma/leukemia 10 [K07368]
- Malt1 (105987663): mucosa-associated lymphoid tissue lymphoma translocation protein 1 isoform X1 [K07369; EC 3.4.22.-]
- Arf1 (105985242): ADP-ribosylation factor 1 [K07937]
- 105998550: ADP-ribosylation factor 2 [K07937]
- Arf6 (105982645): ADP-ribosylation factor 6 [K07941]
- Pik3r4 (105994603): phosphoinositide 3-kinase regulatory subunit 4 [K08333; EC 2.7.11.1]
- Becn2 (105989606): beclin-2 [K08334]
- Becn1 (106003142): beclin-1 [K08334]
- Atg12 (105985463): ubiquitin-like protein ATG12 [K08336]
- Atg5 (105990120): autophagy protein 5 isoform X1 [K08339]
- Capns1 (105993055): calpain, small subunit 1 [K08583]
- Nod1 (105999991): nucleotide-binding oligomerization domain-containing protein 1 [K08727]
- 105991774: cytochrome c, somatic [K08738]
- 105994518: cytochrome c, testis-specific [K08738]
- Ubb (105997570): polyubiquitin-B [K08770]
- Gsk3a (105998113): glycogen synthase kinase-3 alpha [K08822; EC 2.7.11.26]
- Ripk2 (105982876): receptor-interacting serine/threonine-protein kinase 2 isoform X1 [K08846; EC 2.7.11.1]
- Foxo3 (105990105): forkhead box protein O3 [K09408]
- Traf5 (105984909): TNF receptor-associated factor 5 [K09849]
- Cxcl8 (105988541): interleukin-8 [K10030]
- Tlr4 (105996175): toll-like receptor 4 isoform X1 [K10160]
- Tlr5 (105984693): toll-like receptor 5 [K10168]
- Myl2 (105990664): myosin regulatory light chain 2, ventricular/cardiac muscle isoform [K10351]
- Map1lc3b (105982991): microtubule-associated proteins 1A/1B light chain 3B [K10435]
- Ube2n (105989208): ubiquitin-conjugating enzyme E2 N [K10580; EC 2.3.2.23]
- 105989347: ubiquitin-conjugating enzyme E2 N-like [K10580; EC 2.3.2.23]
- Rbck1 (105981716): ranBP-type and C3HC4-type zinc finger-containing protein 1 [K10630; EC 2.3.2.31]
- Ube2v2 (105980535): ubiquitin-conjugating enzyme E2 variant 2 [K10704]
- 105984791: histone H3 [K11253]
- H3f3b (106003099): histone H3.3 [K11253]
- Cbx3 (105991711): chromobox protein homolog 3 [K11586]
- 105994671: chromobox protein homolog 3 [K11586]
- Rnf31 (105992527): E3 ubiquitin-protein ligase RNF31 isoform X1 [K11974; EC 2.3.2.31]
- Foxo4 (105997299): forkhead box protein O4 [K12358]
- Elmo1 (106000819): engulfment and cell motility protein 1 [K12366]
- Ccl5 (105983400): C-C motif chemokine 5 [K12499]
- Sting1 (105988598): stimulator of interferon genes protein [K12654]
- Myl7 (105998282): myosin regulatory light chain 2, atrial isoform isoform X1 [K12754]
- Myl9 (105981786): myosin regulatory light polypeptide 9 [K12755]
- Myl10 (105997347): myosin regulatory light chain 10 [K12756]
- 105993816: myosin regulatory light polypeptide 9 [K12757]
- Myl11 (105982044): myosin regulatory light chain 2, skeletal muscle isoform [K12758]
- Arhgef2 (105984911): Rho guanine nucleotide exchange factor 2 [K12791]
- Tab3 (105993309): TGF-beta-activated kinase 1 and MAP3K7-binding protein 3 [K12793]
- 105981993: apoptosis-associated speck-like protein containing a CARD [K12799]
- Nlrp3 (105985010): NACHT, LRR and PYD domains-containing protein 3 [K12800]
- Nlrc4 (105983561): NLR family CARD domain-containing protein 4 isoform X1 [K12805]
- Naip (105985331): LOW QUALITY PROTEIN: baculoviral IAP repeat-containing protein 1 [K12807]
- U2af1l4 (105993106): splicing factor U2AF 26 kDa subunit isoform X1 [K12836]
- U2af1 (105993988): splicing factor U2AF 35 kDa subunit [K12836]
- Dock1 (105989761): dedicator of cytokinesis protein 1 [K13708]
- Sqstm1 (105996783): sequestosome-1 [K14381]
- Bnip3 (105989783): BCL2/adenovirus E1B 19 kDa protein-interacting protein 3 [K15464]
- Akt1s1 (105994280): proline-rich AKT1 substrate 1 [K16184]
- Rragb (106000476): Ras-related GTP-binding protein A/B [K16185]
- Rraga (106002636): Ras-related GTP-binding protein A/B [K16185]
- Rragd (105985927): Ras-related GTP-binding protein C/D [K16186]
- Rragc (105986198): Ras-related GTP-binding protein C/D [K16186]
- Septin12 (105982016): septin-12 isoform X1 [K16938]
- Septin3 (105991975): neuronal-specific septin-3 [K16938]
- Septin9 (106003141): septin-9 isoform X1 [K16938]
- Septin6 (105988254): septin-6 isoform X1 [K16939]
- Septin11 (105988560): septin-11 isoform X1 [K16939]
- Septin8 (105996788): septin-8 isoform X1 [K16939]
- Septin2 (105998841): septin-2 [K16942]
- Septin7 (105999977): septin-7 isoform X1 [K16944]
- Actr2 (105990199): actin-related protein 2 [K17260]
- Rock2 (105983611): rho-associated protein kinase 2 [K17388; EC 2.7.11.39]
- Cgas (106000092): cyclic GMP-AMP synthase [K17834; EC 2.7.7.86]
- Foxo6 (105986034): forkhead box protein O6 [K17847]
- Atg14 (105982662): beclin 1-associated autophagy-related key regulator [K17889]
- Atg16l1 (105981288): autophagy-related protein 16-1 isoform X1 [K17890]
- Wipi2 (105990976): WD repeat domain phosphoinositide-interacting protein 2 isoform X1 [K17908]
- Wipi1 (106003116): WD repeat domain phosphoinositide-interacting protein 1 isoform X1 [K17908]
- Tecpr1 (105990979): tectonin beta-propeller repeat-containing protein 1 isoform X1 [K17988]
- Prkce (105986806): protein kinase C epsilon type [K18050; EC 2.7.11.13]
- Prkcq (105980510): protein kinase C theta type [K18052; EC 2.7.11.13]
- Cyth3 (105990994): cytohesin-3 [K18441]
- Cyth4 (105992115): cytohesin-4 [K18441]
- Cyth2 (105994389): cytohesin-2 [K18441]
- Cyth1 (106003179): cytohesin-1 [K18441]
- Actr3b (105993880): actin-related protein 3 [K18584]
- Actr3 (105996631): actin-related protein 3 [K18584]
- Elmo2 (105981718): engulfment and cell motility protein 2 [K18985]
- Fnbp1l (105987080): formin-binding protein 1 [K20121]
- Fnbp1 (105989397): formin-binding protein 1 [K20121]
- Sharpin (106002166): sharpin [K20894]
- Calcoco2 (106003146): calcium-binding and coiled-coil domain-containing protein 2 [K21348]
- Glmn (105987176): glomulin [K23345]
- Wasl (105988392): neural Wiskott-Aldrich syndrome protein [K23612]
- Tifa (105991215): TRAF-interacting protein with FHA domain-containing protein A [K23826]
- Tnip1 (105998952): TNFAIP3-interacting protein 1 [K23829]

Name of this pathway: Shigellosis - Dipodomys ordii (Ord's kangaroo rat)
KEGG pathway dord05131
Class: Human Diseases > Infectious disease: bacterial

Shigellosis, or bacillary dysentery, is an intestinal infection caused by Shigella, a genus of enterobacteria. Shigella are potential food-borne pathogens that are capable of colonizing the intestinal epithelium by exploiting epithelial-cell functions and circumventing the host innate immune response. During basolateral entry into the host-cell cytoplasm, Shigella deliver a subset of effectors into the host cells through the type III secretion system. The effectors induce membrane ruffling through the stimulation of the Rac1-WAVE-Arp2/3 pathway, enabling bacterial entry into the epithelial cells. During multiplication within the cells, Shigella secrete another subset of effectors. VirG induces actin polymerization at one pole of the bacteria, allowing the bacteria to spread intracellularly and to infect adjacent cells. OspF, OspG and IpaH(9.8) downregulate the production of proinflammatory cytokines such as IL-8, helping bacteria circumvent the innate immune response.
